# Cytoskeleton organisation > microtubular network > alpha-beta-Tubulin heterodimer > component alpha-Tubulin

Organism: Phyllostachys edulis
Source: MapMan bin assignment (PLAZA 5.0)

Genes assigned to this bin (6):
PH02Gene11745 PH02Gene12444 PH02Gene17884 PH02Gene36495 PH02Gene37852 PH02Gene46714

Identifier: 20.1.1.1
Parent bin: Cytoskeleton organisation > microtubular network > alpha-beta-Tubulin heterodimer
